Transport, Inner Membrane in Mycobacterium elephantis Lipa
Subsystem of EMBL GEMs Mycobacterium elephantis Lipa, a genome-scale metabolic model of Mycobacterium elephantis Lipa. It holds 74 reactions and 38 genes.
The model file names no subsystems; reactions are grouped by the subsystem or pathway that their identifiers have in BiGG, VMH, KEGG or MetaCyc, so a group may be only a fragment of its pathway.

1. 1,2 diacylglycerol transport via flipping (periplasm to cytoplasm, n-C12:0) (12DGR120tipp)
   1,2-Diacyl-sn-glycerol (didodecanoyl, n-C12:0) [periplasm] => 1,2-Diacyl-sn-glycerol (didodecanoyl, n-C12:0) [cytosol]

2. 1,2 diacylglycerol transport via flipping (periplasm to cytoplasm, n-C16:1) (12DGR161tipp)
   1,2-Diacyl-sn-glycerol (dihexadec-9-enoyl, n-C16:1) [periplasm] => 1,2-Diacyl-sn-glycerol (dihexadec-9-enoyl, n-C16:1) [cytosol]

3. 1,2 diacylglycerol transport via flipping (periplasm to cytoplasm, n-C18:0) (12DGR180tipp)
   1,2-Diacyl-sn-glycerol (dioctadecanoyl, n-C18:0) [periplasm] => 1,2-Diacyl-sn-glycerol (dioctadecanoyl, n-C18:0) [cytosol]

4. 1,2 diacylglycerol transport via flipping (periplasm to cytoplasm, n-C18:1) (12DGR181tipp)
   1,2-Diacyl-sn-glycerol (dioctadec-11-enoyl, n-C18:1) [periplasm] => 1,2-Diacyl-sn-glycerol (dioctadec-11-enoyl, n-C18:1) [cytosol]

5. 2-Acyl-sn-glycero-3-phosphatidate (n-C14:1) transporter via facilitated diffusion (periplasm) (2AGPA141tipp)
   2-tetradec-7-enoyl-sn-glycerol 3-phosphate [periplasm] => 2-tetradec-7-enoyl-sn-glycerol 3-phosphate [cytosol]

6. 2-Acyl-sn-glycero-3-phosphoethanolamine (n-C12:0) transporter via facilitated diffusion (periplasm) (2AGPE120tipp)
   2-Acyl-sn-glycero-3-phosphoethanolamine (n-C12:0) [periplasm] => 2-Acyl-sn-glycero-3-phosphoethanolamine (n-C12:0) [cytosol]

7. 2-Acyl-sn-glycero-3-phosphoethanolamine (n-C14:0) transporter via facilitated diffusion (periplasm) (2AGPE140tipp)
   2-Acyl-sn-glycero-3-phosphoethanolamine (n-C14:0) [periplasm] => 2-Acyl-sn-glycero-3-phosphoethanolamine (n-C14:0) [cytosol]

8. 2-Acyl-sn-glycero-3-phosphoethanolamine (n-C14:1) transporter via facilitated diffusion (periplasm) (2AGPE141tipp)
   2-Acyl-sn-glycero-3-phosphoethanolamine (n-C14:1) [periplasm] => 2-Acyl-sn-glycero-3-phosphoethanolamine (n-C14:1) [cytosol]

9. 2-Acyl-sn-glycero-3-phosphoethanolamine (n-C16:0) transporter via facilitated diffusion (periplasm) (2AGPE160tipp)
   2-Acyl-sn-glycero-3-phosphoethanolamine (n-C16:0) [periplasm] => 2-Acyl-sn-glycero-3-phosphoethanolamine (n-C16:0) [cytosol]

10. 2-Acyl-sn-glycero-3-phosphoethanolamine (n-C16:1) transporter via facilitated diffusion (periplasm) (2AGPE161tipp)
   2-Acyl-sn-glycero-3-phosphoethanolamine (n-C16:1) [periplasm] => 2-Acyl-sn-glycero-3-phosphoethanolamine (n-C16:1) [cytosol]

11. 2-Acyl-sn-glycero-3-phosphoethanolamine (n-C18:0) transporter via facilitated diffusion (periplasm) (2AGPE180tipp)
   2-Acyl-sn-glycero-3-phosphoethanolamine (n-C18:0) [periplasm] => 2-Acyl-sn-glycero-3-phosphoethanolamine (n-C18:0) [cytosol]

12. 2-Acyl-sn-glycero-3-phosphoglycerol (n-C12:0) transporter via facilitated diffusion (periplasm) (2AGPG120tipp)
   2-Acyl-sn-glycero-3-phosphoglycerol (n-C12:0) [periplasm] => 2-Acyl-sn-glycero-3-phosphoglycerol (n-C12:0) [cytosol]

13. 2-Acyl-sn-glycero-3-phosphoglycerol (n-C14:0) transporter via facilitated diffusion (periplasm) (2AGPG140tipp)
   2-Acyl-sn-glycero-3-phosphoglycerol (n-C14:0) [periplasm] => 2-Acyl-sn-glycero-3-phosphoglycerol (n-C14:0) [cytosol]

14. 2-Acyl-sn-glycero-3-phosphoglycerol (n-C14:1) transporter via facilitated diffusion (periplasm) (2AGPG141tipp)
   2-Acyl-sn-glycero-3-phosphoglycerol (n-C14:1) [periplasm] => 2-Acyl-sn-glycero-3-phosphoglycerol (n-C14:1) [cytosol]

15. 2-Acyl-sn-glycero-3-phosphoglycerol (n-C16:1) transporter via facilitated diffusion (periplasm) (2AGPG161tipp)
   2-Acyl-sn-glycero-3-phosphoglycerol (n-C16:1) [periplasm] => 2-Acyl-sn-glycero-3-phosphoglycerol (n-C16:1) [cytosol]

16. 2-Acyl-sn-glycero-3-phosphoglycerol (n-C18:0) transporter via facilitated diffusion (periplasm) (2AGPG180tipp)
   2-Acyl-sn-glycero-3-phosphoglycerol (n-C18:0) [periplasm] => 2-Acyl-sn-glycero-3-phosphoglycerol (n-C18:0) [cytosol]

17. 2-Acyl-sn-glycero-3-phosphoglycerol (n-C18:1) transporter via facilitated diffusion (periplasm) (2AGPG181tipp)
   2-Acyl-sn-glycero-3-phosphoglycerol (n-C18:1) [periplasm] => 2-Acyl-sn-glycero-3-phosphoglycerol (n-C18:1) [cytosol]

18. 4 hydroxyphenylacetate transport in via proton symport periplasm (4HOXPACt2pp)
   H+ [periplasm] + 4-Hydroxyphenylacetate [periplasm] => H+ [cytosol] + 4-Hydroxyphenylacetate [cytosol]
   Genes: WP_046753192.1 or WP_084730323.1

19. Calcium transport via ABC system (periplasm) (CA2abcpp), EC 3.6.3.8
   ATP [cytosol] + H2O [cytosol] + Calcium [periplasm] => ADP [cytosol] + Calcium [cytosol] + H+ [cytosol] + Phosphate [cytosol]
   Genes: WP_046749981.1 or WP_046753329.1

20. D-carnitine outward transport (H+ antiport) (CRNDt2rpp)
   D-Carnitine [periplasm] + H+ [periplasm] <=> D-Carnitine [cytosol] + H+ [cytosol]
   Genes: WP_046750710.1

21. L-carnitine outward transport (H+ antiport) (CRNt2rpp)
   L-Carnitine [periplasm] + H+ [periplasm] <=> L-Carnitine [cytosol] + H+ [cytosol]
   Genes: WP_046750710.1

22. Crotonobetaine transport via ABC system (periplasm) (CTBTabcpp)
   ATP [cytosol] + H2O [cytosol] + Crotonobetaine [periplasm] => ADP [cytosol] + Crotonobetaine [cytosol] + H+ [cytosol] + Phosphate [cytosol]

23. Cronobetaine outward transport (H+ antiport) (CTBTt2rpp)
   Crotonobetaine [periplasm] + H+ [periplasm] <=> Crotonobetaine [cytosol] + H+ [cytosol]
   Genes: WP_046750710.1

24. L-cysteine uptake via ABC system (periplasm) (CYSabcpp), EC 3.6.3.21
   ATP [cytosol] + H2O [cytosol] + L-Cysteine [periplasm] => ADP [cytosol] + L-Cysteine [cytosol] + H+ [cytosol] + Phosphate [cytosol]
   Genes: WP_046754270.1 and WP_046754271.1 and WP_082933131.1

25. Fatty-acid--CoA ligase (butanoate transport via vectoral Co-A coupling) (FACOAL40t2pp)
   ATP [cytosol] + CoA [cytosol] + Butyrate (n-C4:0) [periplasm] + H+ [periplasm] => AMP [cytosol] + Butanoyl-CoA [cytosol] + H+ [cytosol] + Diphosphate [cytosol]
   Genes: WP_084730464.1

26. Iron (II) transport via ABC system (GTP) (periplasm) (FE2Gabcpp)
   GTP [cytosol] + H2O [cytosol] + Fe2+ [periplasm] => Fe2+ [cytosol] + GDP [cytosol] + H+ [cytosol] + Phosphate [cytosol]
   Genes: WP_046752024.1

27. Iron (III) transport via ABC system (GTP) (periplasm) (FE3Gabcpp)
   GTP [cytosol] + H2O [cytosol] + Fe3+ [periplasm] => Fe3+ [cytosol] + GDP [cytosol] + H+ [cytosol] + Phosphate [cytosol]
   Genes: WP_046752024.1

28. Enterochelin transport2 via ABC system periplasm (FEENTER2tpp)
   ATP [cytosol] + Enterochelin [cytosol] + H2O [cytosol] => ADP [cytosol] + H+ [cytosol] + Phosphate [cytosol] + Enterochelin [periplasm]
   Genes: ABQF28_RS03300

29. Formamide transport (FOAMtrpp)
   Formamide [cytosol] <=> Formamide [periplasm]

30. D-gluconate transport via proton symport, reversible (periplasm) (GLCNt2rpp)
   D-Gluconate [periplasm] + H+ [periplasm] <=> D-Gluconate [cytosol] + H+ [cytosol]
   Genes: ABQF28_RS10210

31. D-glucose transport in via proton symport (periplasm) (GLCt2pp)
   D-Glucose [periplasm] + H+ [periplasm] => D-Glucose [cytosol] + H+ [cytosol]
   Genes: ABQF28_RS10530

32. Glycine betaine transport via proton symport (periplasm) (GLYBt2pp)
   Glycine betaine [periplasm] + H+ [periplasm] => Glycine betaine [cytosol] + H+ [cytosol]
   Genes: WP_046750710.1

33. Glycerol transport via channel (periplasm) (GLYCtpp)
   Glycerol [cytosol] <=> Glycerol [periplasm]
   Genes: none (spontaneous)

34. H2O transport via diffusion (periplasm) (H2Otpp)
   H2O [periplasm] <=> H2O [cytosol]
   Genes: none (spontaneous)

35. Hexanoate transport via proton symport, reversible (periplasm) (HEXt2rpp)
   H+ [periplasm] + Hexanoate (n-C6:0) [periplasm] <=> H+ [cytosol] + Hexanoate (n-C6:0) [cytosol]

36. L-leucine transport via ABC system (periplasm) (LEUabcpp)
   ATP [cytosol] + H2O [cytosol] + L-Leucine [periplasm] => ADP [cytosol] + H+ [cytosol] + L-Leucine [cytosol] + Phosphate [cytosol]
   Genes: ABQF28_RS08445 and ABQF28_RS08435 and ABQF28_RS08430 and ABQF28_RS08425 and WP_046754248.1

37. L-leucine reversible transport via proton symport (periplasm) (LEUt2rpp)
   H+ [periplasm] + L-Leucine [periplasm] <=> H+ [cytosol] + L-Leucine [cytosol]

38. Manganese (Mn+2) transport in via proton symport (periplasm) (MNt2pp)
   H+ [periplasm] + Mn2+ [periplasm] => H+ [cytosol] + Mn2+ [cytosol]
   Genes: WP_046750055.1

39. Phosphatidate transport via ABC system (n-C12:0, periplasm) (PA120abcpp)
   ATP [cytosol] + H2O [cytosol] + 1,2-didodecanoyl-sn-glycerol 3-phosphate [cytosol] => ADP [cytosol] + H+ [cytosol] + Phosphate [cytosol] + 1,2-didodecanoyl-sn-glycerol 3-phosphate [periplasm]
   Genes: WP_046749997.1 or WP_082944358.1

40. Phosphatidate transport via ABC system (n-C14:1, periplasm) (PA141abcpp)
   ATP [cytosol] + H2O [cytosol] + 1,2-ditetradec-7-enoyl-sn-glycerol 3-phosphate [cytosol] => ADP [cytosol] + H+ [cytosol] + Phosphate [cytosol] + 1,2-ditetradec-7-enoyl-sn-glycerol 3-phosphate [periplasm]
   Genes: WP_046749997.1 or WP_082944358.1

41. Phosphatidate transport via ABC system (n-C16:1, periplasm) (PA161abcpp)
   ATP [cytosol] + H2O [cytosol] + 1,2-dihexadec-9-enoyl-sn-glycerol 3-phosphate [cytosol] => ADP [cytosol] + H+ [cytosol] + Phosphate [cytosol] + 1,2-dihexadec-9-enoyl-sn-glycerol 3-phosphate [periplasm]
   Genes: WP_046749997.1 or WP_082944358.1

42. Phosphatidate transport via ABC system (n-C18:0, periplasm) (PA180abcpp)
   ATP [cytosol] + H2O [cytosol] + 1,2-dioctadecanoyl-sn-glycerol 3-phosphate [cytosol] => ADP [cytosol] + H+ [cytosol] + Phosphate [cytosol] + 1,2-dioctadecanoyl-sn-glycerol 3-phosphate [periplasm]
   Genes: WP_046749997.1 or WP_082944358.1

43. Phosphatidate transport via ABC system (n-C18:1, periplasm) (PA181abcpp)
   ATP [cytosol] + H2O [cytosol] + 1,2-dioctadec-11-enoyl-sn-glycerol 3-phosphate [cytosol] => ADP [cytosol] + H+ [cytosol] + Phosphate [cytosol] + 1,2-dioctadec-11-enoyl-sn-glycerol 3-phosphate [periplasm]
   Genes: WP_046749997.1 or WP_082944358.1

44. Phosphatidylethanolamine transport via ABC system (n-C12:0, periplasm) (PE120abcpp)
   ATP [cytosol] + H2O [cytosol] + Phosphatidylethanolamine (didodecanoyl, n-C12:0) [cytosol] => ADP [cytosol] + H+ [cytosol] + Phosphate [cytosol] + Phosphatidylethanolamine (didodecanoyl, n-C12:0) [periplasm]
   Genes: WP_046749997.1 or WP_082944358.1

45. Phosphatidylethanolamine transport via ABC system (n-C14:0, periplasm) (PE140abcpp)
   ATP [cytosol] + H2O [cytosol] + Phosphatidylethanolamine (ditetradecanoyl, n-C14:0) [cytosol] => ADP [cytosol] + H+ [cytosol] + Phosphate [cytosol] + Phosphatidylethanolamine (ditetradecanoyl, n-C14:0) [periplasm]
   Genes: WP_046749997.1 or WP_082944358.1

46. Phosphatidylethanolamine transport via ABC system (n-C14:1, periplasm) (PE141abcpp)
   ATP [cytosol] + H2O [cytosol] + Phosphatidylethanolamine (ditetradec-7-enoyl, n-C14:1) [cytosol] => ADP [cytosol] + H+ [cytosol] + Phosphate [cytosol] + Phosphatidylethanolamine (ditetradec-7-enoyl, n-C14:1) [periplasm]
   Genes: WP_046749997.1 or WP_082944358.1

47. Phosphatidylethanolamine transport via ABC system (n-C16:0, periplasm) (PE160abcpp)
   ATP [cytosol] + H2O [cytosol] + Phosphatidylethanolamine (dihexadecanoyl, n-C16:0) [cytosol] => ADP [cytosol] + H+ [cytosol] + Phosphate [cytosol] + Phosphatidylethanolamine (dihexadecanoyl, n-C16:0) [periplasm]
   Genes: WP_046749997.1 or WP_082944358.1

48. Phosphatidylethanolamine transport via ABC system (n-C16:1, periplasm) (PE161abcpp)
   ATP [cytosol] + H2O [cytosol] + Phosphatidylethanolamine (dihexadec-9enoyl, n-C16:1) [cytosol] => ADP [cytosol] + H+ [cytosol] + Phosphate [cytosol] + Phosphatidylethanolamine (dihexadec-9enoyl, n-C16:1) [periplasm]
   Genes: WP_046749997.1 or WP_082944358.1

49. Phosphatidylethanolamine transport via ABC system (n-C18:0, periplasm) (PE180abcpp)
   ATP [cytosol] + H2O [cytosol] + Phosphatidylethanolamine (dioctadecanoyl, n-C18:0) [cytosol] => ADP [cytosol] + H+ [cytosol] + Phosphate [cytosol] + Phosphatidylethanolamine (dioctadecanoyl, n-C18:0) [periplasm]
   Genes: WP_046749997.1 or WP_082944358.1

50. Phosphatidylglycerol transport via ABC system (n-C12:0, periplasm) (PG120abcpp)
   ATP [cytosol] + H2O [cytosol] + Phosphatidylglycerol (didodecanoyl, n-C12:0) [cytosol] => ADP [cytosol] + H+ [cytosol] + Phosphate [cytosol] + Phosphatidylglycerol (didodecanoyl, n-C12:0) [periplasm]
   Genes: WP_046749997.1 or WP_082944358.1

51. Phosphatidylglycerol transport via ABC system (n-C14:0, periplasm) (PG140abcpp)
   ATP [cytosol] + H2O [cytosol] + Phosphatidylglycerol (ditetradecanoyl, n-C14:0) [cytosol] => ADP [cytosol] + H+ [cytosol] + Phosphate [cytosol] + Phosphatidylglycerol (ditetradecanoyl, n-C14:0) [periplasm]
   Genes: WP_046749997.1 or WP_082944358.1

52. Phosphatidylglycerol transport via ABC system (n-C14:1, periplasm) (PG141abcpp)
   ATP [cytosol] + H2O [cytosol] + Phosphatidylglycerol (ditetradec-7-enoyl, n-C14:1) [cytosol] => ADP [cytosol] + H+ [cytosol] + Phosphate [cytosol] + Phosphatidylglycerol (ditetradec-7-enoyl, n-C14:1) [periplasm]
   Genes: WP_046749997.1 or WP_082944358.1

53. Phosphatidylglycerol transport via ABC system (n-C16:0, periplasm) (PG160abcpp)
   ATP [cytosol] + H2O [cytosol] + Phosphatidylglycerol (dihexadecanoyl, n-C16:0) [cytosol] => ADP [cytosol] + H+ [cytosol] + Phosphate [cytosol] + Phosphatidylglycerol (dihexadecanoyl, n-C16:0) [periplasm]
   Genes: WP_046749997.1 or WP_082944358.1

54. Phosphatidylglycerol transport via ABC system (n-C16:1, periplasm) (PG161abcpp)
   ATP [cytosol] + H2O [cytosol] + Phosphatidylglycerol (dihexadec-9-enoyl, n-C16:1) [cytosol] => ADP [cytosol] + H+ [cytosol] + Phosphate [cytosol] + Phosphatidylglycerol (dihexadec-9-enoyl, n-C16:1) [periplasm]
   Genes: WP_046749997.1 or WP_082944358.1

55. Phosphatidylglycerol transport via ABC system (n-C18:0, periplasm) (PG180abcpp)
   ATP [cytosol] + H2O [cytosol] + Phosphatidylglycerol (dioctadecanoyl, n-C18:0) [cytosol] => ADP [cytosol] + H+ [cytosol] + Phosphate [cytosol] + Phosphatidylglycerol (dioctadecanoyl, n-C18:0) [periplasm]
   Genes: WP_046749997.1 or WP_082944358.1

56. Phosphatidylglycerol transport via ABC system (n-C18:1, periplasm) (PG181abcpp)
   ATP [cytosol] + H2O [cytosol] + Phosphatidylglycerol (dioctadec-11-enoyl, n-C18:1) [cytosol] => ADP [cytosol] + H+ [cytosol] + Phosphate [cytosol] + Phosphatidylglycerol (dioctadec-11-enoyl, n-C18:1) [periplasm]
   Genes: WP_046749997.1 or WP_082944358.1

57. Protoheme transport via ABC system (periplasm) (PHEMEabcpp), EC 3.6.3.41
   ATP [cytosol] + H2O [cytosol] + Protoheme [cytosol] => ADP [cytosol] + H+ [cytosol] + Phosphate [cytosol] + Protoheme [periplasm]

58. Phosphate transport in via three Na+ symporter (periplasm) (PIt7ipp)
   3 Sodium [periplasm] + Phosphate [periplasm] => 3 Sodium [cytosol] + Phosphate [cytosol]

59. L-proline reversible transport via proton symport (periplasm) (PROt2rpp)
   H+ [periplasm] + L-Proline [periplasm] <=> H+ [cytosol] + L-Proline [cytosol]
   Genes: WP_046750710.1

60. Putrescine transport via ABC system (periplasm) (PTRCabcpp), EC 3.6.3.31
   ATP [cytosol] + H2O [cytosol] + Putrescine [periplasm] => ADP [cytosol] + H+ [cytosol] + Phosphate [cytosol] + Putrescine [cytosol]
   Genes: WP_046753516.1 and WP_046753517.1 and WP_046753518.1 and WP_046753519.1

61. Salmochelin S4 transport via ABC system periplasm (SALCHS4abcpp)
   ATP [cytosol] + H2O [cytosol] + Salmochelin-S4 [cytosol] => ADP [cytosol] + H+ [cytosol] + Phosphate [cytosol] + Salmochelin-S4 [periplasm]
   Genes: ABQF28_RS03300

62. Shikimate transport in via proton symport (periplasm) (SKMt2pp)
   H+ [periplasm] + Shikimate [periplasm] => H+ [cytosol] + Shikimate [cytosol]
   Genes: WP_046750390.1 or WP_082944397.1

63. L-threonine efflux transport via proton antiport (periplasm) (THRt2pp)
   L-Threonine [cytosol] + H+ [periplasm] => H+ [cytosol] + L-Threonine [periplasm]
   Genes: WP_046751025.1

64. L-arginine transport via ABC system (periplasm) (ARGabcpp), EC 3.6.3.21
   ATP [cytosol] + H2O [cytosol] + L-Arginine [periplasm] => ADP [cytosol] + L-Arginine [cytosol] + H+ [cytosol] + Phosphate [cytosol]
   Genes: WP_046753593.1 and WP_046754270.1

65. Arginine/ornithine antiporter (periplasm) (ARGORNt7pp)
   Ornithine [cytosol] + L-Arginine [periplasm] <=> L-Arginine [cytosol] + Ornithine [periplasm]
   Genes: ABQF28_RS14580

66. L-arginine transport out via proton antiport (cytoplasm to periplasm) (ARGt3pp)
   L-Arginine [cytosol] + H+ [periplasm] => H+ [cytosol] + L-Arginine [periplasm]
   Genes: WP_046750515.1

67. Arsenate reversible transport via symport (periplasm) (ASO4rt2rpp)
   H+ [periplasm] + Arsenate [periplasm] <=> Arsenate [cytosol] + H+ [cytosol]

68. Arsenate transporter via sodium antiport (periplasm) (ASO4t4pp)
   Arsenate [cytosol] + Sodium [periplasm] => Sodium [cytosol] + Arsenate [periplasm]
   Genes: arsB

69. Glutathione export via ABC system (cytoplasm to periplasm) (GTHRDabc2pp)
   ATP [cytosol] + Reduced glutathione [cytosol] + H2O [cytosol] => ADP [cytosol] + H+ [cytosol] + Phosphate [cytosol] + Reduced glutathione [periplasm]
   Genes: WP_082944358.1

70. Reduced glutathione via ABC system (periplasm) (GTHRDabcpp)
   ATP [cytosol] + H2O [cytosol] + Reduced glutathione [periplasm] => ADP [cytosol] + Reduced glutathione [cytosol] + H+ [cytosol] + Phosphate [cytosol]
   Genes: WP_046754095.1 and ABQF28_RS11400 and WP_046754097.1 and WP_046754098.1

71. L-lysine transport via ABC system (periplasm) (LYSabcpp), EC 3.6.3.21
   ATP [cytosol] + H2O [cytosol] + L-Lysine [periplasm] => ADP [cytosol] + H+ [cytosol] + L-Lysine [cytosol] + Phosphate [cytosol]
   Genes: WP_046753593.1 and WP_046754270.1

72. L-lysine transport out via proton antiport (cytoplasm to periplasm) (LYSt3pp)
   L-Lysine [cytosol] + H+ [periplasm] => H+ [cytosol] + L-Lysine [periplasm]
   Genes: WP_046750515.1

73. Spermidine transport via ABC system (periplasm) (SPMDabcpp), EC 3.6.3.31
   ATP [cytosol] + H2O [cytosol] + Spermidine [periplasm] => ADP [cytosol] + H+ [cytosol] + Phosphate [cytosol] + Spermidine [cytosol]
   Genes: WP_046753516.1 and WP_046753517.1 and WP_046753518.1 and WP_046753519.1

74. Spermidine transport out via proton antiport (periplasm) (SPMDt3pp)
   Spermidine [cytosol] + H+ [periplasm] => H+ [cytosol] + Spermidine [periplasm]
   Genes: sugE and ABQF28_RS21575

Genes: WP_046753192.1, WP_084730323.1, WP_046753593.1, WP_046754270.1, ABQF28_RS14580, WP_046750515.1, arsB, WP_046749981.1, WP_046753329.1, WP_046750710.1, WP_046754271.1, WP_082933131.1, WP_084730464.1, WP_046752024.1, ABQF28_RS03300, ABQF28_RS10210, ABQF28_RS10530, WP_082944358.1, WP_046754095.1, ABQF28_RS11400, WP_046754097.1, WP_046754098.1, ABQF28_RS08445, ABQF28_RS08435, ABQF28_RS08430, ABQF28_RS08425, WP_046754248.1, WP_046750055.1, WP_046749997.1, WP_046753516.1, WP_046753517.1, WP_046753518.1, WP_046753519.1, WP_046750390.1, WP_082944397.1, sugE, ABQF28_RS21575, WP_046751025.1